Reactions with no subsystem in Komagataella phaffii GS115
Subsystem of ihGlycopastoris (YeastsModels), a genome-scale metabolic model of Komagataella phaffii GS115. It holds 1 reaction and 1 gene.

1. PGHS Glucosidase1 (r2053)
   4 H2O_H2O + PGHS-(Glc)3(GlcNAc)2(Man)9 → 4 D-Glucose_C6H12O6 + PGHS-(Glc)2(GlcNAc)2(Man)9  (ER)
   Genes: PAS_chr1-1_0215